Isopentenyl diphosphate biosynthesis via DXP pathway in Pseudonocardia ammonioxydans

Class: Isoprenoid biosynthesis. Proteins placed by automatic annotation (unreviewed entries).

Sub-pathway: isopentenyl diphosphate from 1-deoxy-D-xylulose 5-phosphate
Step 1 of 6: 1-deoxy-D-xylulose-5-phosphate reductoisomerase (EC 1.1.1.267). Genes: dxr (SAMN05216207_1002194, A0A1I4TAG7)
  2-C-methyl-D-erythritol 4-phosphate + NADP(+) = 1-deoxy-D-xylulose 5-phosphate + NADPH + H(+) [RHEA:13717]
Step 2 of 6: 2-C-methyl-D-erythritol 4-phosphate cytidylyltransferase (EC 2.7.7.60). Genes: ispD (SAMN05216207_1001465, A0A1I4SJ06)
  2-C-methyl-D-erythritol 4-phosphate + CTP + H(+) = 4-CDP-2-C-methyl-D-erythritol + diphosphate [RHEA:13429]
Step 3 of 6: 4-(cytidine 5'-diphospho)-2-C-methyl-D-erythritol kinase (EC 2.7.1.148). Genes: ispE (SAMN05216207_103719, A0A1I5FDR1)
  4-CDP-2-C-methyl-D-erythritol + ATP = 4-CDP-2-C-methyl-D-erythritol 2-phosphate + ADP + H(+) [RHEA:18437]
Step 4 of 6: 2-C-methyl-D-erythritol 2,4-cyclodiphosphate synthase (EC 4.6.1.12). Genes: ispF (SAMN05216207_1001464, A0A1I4SJF9)
  4-CDP-2-C-methyl-D-erythritol 2-phosphate = 2-C-methyl-D-erythritol 2,4-cyclic diphosphate + CMP [RHEA:23864]
Step 5 of 6: (E)-4-hydroxy-3-methylbut-2-enyl-diphosphate synthase (flavodoxin) (EC 1.17.7.3). Genes: ispG (SAMN05216207_1002197, A0A1I4TB44)
  (2E)-4-hydroxy-3-methylbut-2-enyl diphosphate + oxidized [flavodoxin] + H2O + 2 H(+) = 2-C-methyl-D-erythritol 2,4-cyclic diphosphate + reduced [flavodoxin] [RHEA:43604]
Step 6 of 6: 4-hydroxy-3-methylbut-2-enyl diphosphate reductase (EC 1.17.7.4). Genes: ispH (SAMN05216207_1005185, A0A1I4V5Y7)
  dimethylallyl diphosphate + 2 oxidized [2Fe-2S]-[ferredoxin] + H2O = (2E)-4-hydroxy-3-methylbut-2-enyl diphosphate + 2 reduced [2Fe-2S]-[ferredoxin] + 2 H(+) [RHEA:24825]
  isopentenyl diphosphate + 2 oxidized [2Fe-2S]-[ferredoxin] + H2O = (2E)-4-hydroxy-3-methylbut-2-enyl diphosphate + 2 reduced [2Fe-2S]-[ferredoxin] + 2 H(+) [RHEA:24488]
